# Secondary metabolism > phenolics > flavonoid biosynthesis > chalcones > chalcone synthase activity > regulatory substrate adaptor of SCF ubiquitin ligase (KFB-CHS)

Organism: Olea europaea
Source: MapMan bin assignment (PLAZA 5.0)

Genes assigned to this bin (5):
Oeu056415.1, Oeu056417.1, Oeu056728.1, Oeu001729.1, Oeu055460.1

Identifier: 9.2.2.2.1.2
Parent bin: Secondary metabolism > phenolics > flavonoid biosynthesis > chalcones > chalcone synthase activity
